Lipoprotein biosynthesis (diacylglyceryl transfer) in Bifidobacterium tissieri

Class: Protein modification. Proteins placed by automatic annotation (unreviewed entries).

Member: phosphatidylglycerol--prolipoprotein diacylglyceryl transferase (EC 2.5.1.145). Genes: lgt (BTIS_1712, A0A261FD18)
  L-cysteinyl-[prolipoprotein] + a 1,2-diacyl-sn-glycero-3-phospho-(1'-sn-glycerol) = an S-1,2-diacyl-sn-glyceryl-L-cysteinyl-[prolipoprotein] + sn-glycerol 1-phosphate + H(+) [RHEA:56712]
